Menaquinone biosynthesis in Bacteroides stercoris

Class: Quinol/quinone metabolism. Proteins placed by automatic annotation (unreviewed entries).

Sub-pathway: menaquinol from 1,4-dihydroxy-2-naphthoate
Step 1 of 2: 1,4-dihydroxy-2-naphthoate polyprenyltransferase (EC 2.5.1.74). Genes: menA (AA415_01008, A0A125MGB4)
  an all-trans-polyprenyl diphosphate + 1,4-dihydroxy-2-naphthoate + H(+) = a 2-demethylmenaquinol + CO2 + diphosphate [RHEA:26478]
Step 2 of 2: demethylmenaquinone methyltransferase (EC 2.1.1.163). Genes: ubiE (AA415_01966, A0A108T814)
  a 2-demethylmenaquinol + S-adenosyl-L-methionine = a menaquinol + S-adenosyl-L-homocysteine + H(+) [RHEA:42640]

Not placed at a step:
Member: 2-succinyl-5-enolpyruvyl-6-hydroxy-3-cyclohexene-1-carboxylic-acid synthase (EC 2.2.1.9). Genes: menD (AA415_02357, A0A125MFE5)
  isochorismate + 2-oxoglutarate + H(+) = 5-enolpyruvoyl-6-hydroxy-2-succinyl-cyclohex-3-ene-1-carboxylate + CO2 [RHEA:25593]
Member: 1,4-dihydroxy-2-naphthoyl-CoA synthase (EC 4.1.3.36). Genes: menB (AA415_02358, A0A125MFE4)
  2-succinylbenzoyl-CoA + H(+) = 1,4-dihydroxy-2-naphthoyl-CoA + H2O [RHEA:26562]
